One subsystem of EMBL GEMs Ilumatobacter coccineus YM16 304, a genome-scale metabolic model of Ilumatobacter coccineus YM16 304: 23 reactions and 30 genes.
The model file names no subsystems; reactions are grouped by the subsystem or pathway that their identifiers have in BiGG, VMH, KEGG or MetaCyc, so a group may be only a fragment of its pathway.

- D-Glycerate 2-phosphate ⇌ H2O + Phosphoenolpyruvate in the cytosol. Enolase (EC 4.2.1.11), encoded by WP_015442878.1.
- ADP + H+ + Phosphoenolpyruvate → ATP + Pyruvate in the cytosol. Pyruvate kinase (EC 2.7.1.40), encoded by WP_015441580.1 or WP_015442617.1.
- L-Lactate + NAD+ ⇌ H+ + NADH + Pyruvate in the cytosol. L-lactate dehydrogenase (EC 1.1.1.27), encoded by WP_015443197.1.
- CoA + NAD+ + Pyruvate → Acetyl-CoA + CO2 + NADH in the cytosol. Pyruvate dehydrogenase (EC 2.3.1.12), encoded by (WP_015439847.1 and WP_015440410.1 and WP_015442042.1) or (WP_015439847.1 and WP_015440410.1 and WP_015442527.1).
- ATP + H2O + Pyruvate → AMP + 2 H+ + Phosphoenolpyruvate + Phosphate in the cytosol. Phosphoenolpyruvate synthase (EC 2.7.9.2), encoded by WP_015440239.1 or WP_041298239.1.
- NAD+ + Dihydrolipolprotein → H+ + NADH + Lipoylprotein in the cytosol. Glycine-cleavage complex (EC 1.8.1.4), encoded by WP_015442042.1.
- ATP + D-Glucose → ADP + D-Glucose 6-phosphate + H+ in the cytosol. Hexokinase (D-glucose:ATP) (EC 2.7.1.2), encoded by WP_015441478.1 or WP_051071497.1.
- D-Glucose 6-phosphate ⇌ D-Fructose 6-phosphate in the cytosol. Glucose-6-phosphate isomerase (EC 5.3.1.9), encoded by WP_083908402.1.
- D-Fructose 6-phosphate ⇌ Dihydroxyacetone + Glyceraldehyde 3-phosphate in the cytosol. Fructose 6-phosphate aldolase (EC 4.1.2), no gene assigned.
- D-Fructose 1,6-bisphosphate ⇌ Dihydroxyacetone phosphate + Glyceraldehyde 3-phosphate in the cytosol. Fructose-bisphosphate aldolase (EC 4.1.2.13), encoded by WP_015443575.1 or WP_041299721.1.
- Dihydroxyacetone phosphate ⇌ Glyceraldehyde 3-phosphate in the cytosol. Triose-phosphate isomerase (EC 5.3.1.1), encoded by WP_015441729.1 or WP_015441730.1.
- Glyceraldehyde 3-phosphate + NAD+ + Phosphate ⇌ 3-Phospho-D-glyceroyl phosphate + H+ + NADH in the cytosol. Glyceraldehyde-3-phosphate dehydrogenase (EC 1.2.1.59), encoded by WP_015440244.1 or WP_015441728.1.
- 3-Phospho-D-glyceroyl phosphate + H+ + NADPH → Glyceraldehyde 3-phosphate + NADP+ + Phosphate in the cytosol. Glyceraldehyde-3-phosphate dehydrogenase (NAD(P)+) (phosphorylating) (EC 1.2.1.59), encoded by WP_015440244.1.
- 3-Phospho-D-glycerate + ATP ⇌ 3-Phospho-D-glyceroyl phosphate + ADP in the cytosol. Phosphoglycerate kinase (EC 2.7.2.3), encoded by WP_015441729.1.
- ATP + D-Fructose 6-phosphate → ADP + D-Fructose 1,6-bisphosphate + H+ in the cytosol. Phosphofructokinase (EC 2.7.1.11), encoded by WP_015441484.1 or (WP_015441484.1 and WP_015442771.1).
- D-Fructose 1,6-bisphosphate + H2O → D-Fructose 6-phosphate + Phosphate in the cytosol. Fructose-bisphosphatase (EC 3.1.3.11), encoded by WP_015440631.1.
- GTP + Oxaloacetate → CO2 + GDP + Phosphoenolpyruvate in the cytosol. PEPCK re (EC 4.1.1.32), encoded by WP_015441409.1.
- D-Glycerate 2-phosphate ⇌ 3-Phospho-D-glycerate in the cytosol. Phosphoglycerate mutase (EC 5.4.2.12), encoded by WP_015441245.1 or WP_015441687.1 or WP_083908285.1.
- Glycogen → Branching glycogen in the cytosol. 1,4-alpha-glucan branching enzyme (glycogen -> bglycogen) (EC 2.4.1.18), encoded by WP_015440644.1.
- Branching glycogen → Glycogen in the cytosol. Glycogen debranching enzyme (bglycogen -> glycogen) (EC 2.4.1.18), no gene assigned.
- Glycogen + Phosphate → D-Glucose 1-phosphate in the cytosol. Glycogen phosphorylase, encoded by WP_015440642.1 or WP_015440644.1.
- ATP + D-Glucose 1-phosphate + H+ → ADPglucose + Diphosphate in the cytosol. Glucose-1-phosphate adenylyltransferase (EC 2.7.7.27), encoded by WP_015441453.1.
- ADPglucose → ADP + Glycogen + H+ in the cytosol. Glycogen synthase (ADPGlc) (EC 2.4.1.21), encoded by WP_015441452.1.

Subsystem: Glycolysis / Gluconeogenesis